Mycoplasmatota bacterium zrk7

Carbohydrate-active enzymes of this genome, by CAZy family (locus or protein name [GenBank protein]).
Taxonomy ID: 2231116
Lineage: cellular organisms; Bacteria; Bacillati; Mycoplasmatota; unclassified Mycoplasmatota
Glycoside Hydrolases (GH) in 29 proteins; GlycosylTransferases (GT) in 7 proteins; Carbohydrate-Binding Modules (CBM) in 7 proteins

GH1
  KHQ89_03030 [QWB96420.1]
GH2
  KHQ89_01050 [QWB96068.1]
  KHQ89_01715 (fragment) [QWB96184.1]
GH3
  KHQ89_02280 [QWB96283.1]
  KHQ89_01045 [QWB96067.1]
GH13
  KHQ89_06015 [QWB95507.1]
  KHQ89_07380 [QWB95743.1]
  KHQ89_02270 [QWB96281.1]
  KHQ89_07410 [QWB95748.1]
  KHQ89_07425 (fragment) [QWB95750.1]
  KHQ89_01060 [QWB96070.1]
GH35
  KHQ89_02260 (fragment) [QWB96279.1]
GH36
  KHQ89_01055 [QWB96069.1]
GH38
  KHQ89_05910 (fragment) [QWB95487.1]
  KHQ89_05905 (fragment) [QWB95486.1]
GH43
  KHQ89_02335 [QWB96293.1]
  KHQ89_02315 (fragment) [QWB96639.1]
  KHQ89_02340 [QWB96294.1]
GH65
  KHQ89_04145 [QWB95169.1]
GH77
  KHQ89_07375 (MalQ) [QWB95742.1]
GH94
  KHQ89_02285 [QWB96284.1]
GH130
  KHQ89_05555 [QWB95419.1]
  KHQ89_05540 [QWB95417.1]
GH144
  KHQ89_02235 [QWB96638.1]
  KHQ89_02265 (fragment) [QWB96280.1]
GT2
  KHQ89_05695 [QWB95446.1]
GT4
  KHQ89_02850 [QWB96388.1]
  KHQ89_05700 [QWB95447.1]
  KHQ89_05685 (fragment) [QWB95444.1]
  KHQ89_06010 [QWB95506.1]
GT5
  KHQ89_04425 [QWB95221.1]
  KHQ89_06125 [QWB95528.1]
CBM4
  KHQ89_02245 (fragment) [QWB96276.1]
CBM4+CBM4
  KHQ89_02305 [QWB96288.1]
CBM34+GH13
  KHQ89_07385 (fragment) [QWB95744.1]
CBM41+CBM48+GH13
  KHQ89_07465 (PulA) [QWB95757.1]
CBM48+GH13
  KHQ89_07405 (PulA) [QWB95747.1]
  KHQ89_07400 (GlgB) [QWB95746.1]